# Terpenoid backbone biosynthesis - Nitratireductor thuwali
KEGG pathway ntu00900
Organism: Nitratireductor thuwali (Prokaryotes > Bacteria > Alphaproteobacteria > Nitratireductor)
Derived from the reference map by orthology, which does not show that the pathway is active here.
Class: Metabolism > Metabolism of terpenoids and polyketides

[C10-C20 isoprenoid biosynthesis, bacteria (module M00364, complete in this genome)]
1. Dimethylallyl diphosphate + Isopentenyl diphosphate => Geranyl diphosphate. Dimethylallyl diphosphate + Isopentenyl diphosphate <=> Diphosphate + Geranyl diphosphate (R01658, EC 2.5.1.1). Catalysed by farnesyl diphosphate synthase: NTH_01796.
2. Geranyl diphosphate + Isopentenyl diphosphate => trans,trans-Farnesyl diphosphate. Geranyl diphosphate + Isopentenyl diphosphate <=> Diphosphate + trans,trans-Farnesyl diphosphate (R02003, EC 2.5.1.10). Catalysed by farnesyl diphosphate synthase: NTH_01796.
3. trans,trans-Farnesyl diphosphate + Isopentenyl diphosphate => Geranylgeranyl diphosphate. Reaction R02061. No gene is listed for this step.

[C5 isoprenoid biosynthesis, non-mevalonate pathway (module M00096, partly present)]
1. D-Glyceraldehyde 3-phosphate + Pyruvate <=> 1-Deoxy-D-xylulose 5-phosphate. Pyruvate + D-Glyceraldehyde 3-phosphate <=> 1-Deoxy-D-xylulose 5-phosphate + CO2 (R05636, EC 2.2.1.7). Catalysed by 1-deoxy-D-xylulose-5-phosphate synthase: dxs (NTH_03261).
2. 1-Deoxy-D-xylulose 5-phosphate => 2-C-Methyl-D-erythritol 4-phosphate. Reaction R05688. No gene is listed for this step.
3. 2-C-Methyl-D-erythritol 4-phosphate => 4-(Cytidine 5'-diphospho)-2-C-methyl-D-erythritol. 2-C-Methyl-D-erythritol 4-phosphate + CTP <=> 4-(Cytidine 5'-diphospho)-2-C-methyl-D-erythritol + Diphosphate (R05633, EC 2.7.7.60). Catalysed by 2-C-methyl-D-erythritol 4-phosphate cytidylyltransferase / 2-C-methyl-D-erythritol 2,4-cyclodiphosphate synthase: ispF (NTH_03952).
4. 4-(Cytidine 5'-diphospho)-2-C-methyl-D-erythritol => 2-Phospho-4-(cytidine 5'-diphospho)-2-C-methyl-D-erythritol. 4-(Cytidine 5'-diphospho)-2-C-methyl-D-erythritol + ATP <=> 2-Phospho-4-(cytidine 5'-diphospho)-2-C-methyl-D-erythritol + ADP (R05634, EC 2.7.1.148). Catalysed by 4-diphosphocytidyl-2-C-methyl-D-erythritol kinase: ispE (NTH_03217).
5. 2-Phospho-4-(cytidine 5'-diphospho)-2-C-methyl-D-erythritol => 2-C-Methyl-D-erythritol 2,4-cyclodiphosphate. 2-Phospho-4-(cytidine 5'-diphospho)-2-C-methyl-D-erythritol <=> 2-C-Methyl-D-erythritol 2,4-cyclodiphosphate + CMP (R05637, EC 4.6.1.12). Catalysed by 2-C-methyl-D-erythritol 4-phosphate cytidylyltransferase / 2-C-methyl-D-erythritol 2,4-cyclodiphosphate synthase: ispF.
6. 2-C-Methyl-D-erythritol 2,4-cyclodiphosphate => 1-Hydroxy-2-methyl-2-butenyl 4-diphosphate. 2-C-Methyl-D-erythritol 2,4-cyclodiphosphate + 2 Reduced ferredoxin <=> 1-Hydroxy-2-methyl-2-butenyl 4-diphosphate + H2O + 2 Oxidized ferredoxin (R08689, EC 1.17.7.1). Catalysed by (E)-4-hydroxy-3-methylbut-2-enyl-diphosphate synthase: ispG (NTH_01799). Alternatively: 1-Hydroxy-2-methyl-2-butenyl 4-diphosphate + H2O + Oxidized flavodoxin <=> 2-C-Methyl-D-erythritol 2,4-cyclodiphosphate + Reduced flavodoxin (R10859, EC 1.17.7.3). Catalysed by (E)-4-hydroxy-3-methylbut-2-enyl-diphosphate synthase: ispG.
7. 1-Hydroxy-2-methyl-2-butenyl 4-diphosphate => Isopentenyl diphosphate. 1-Hydroxy-2-methyl-2-butenyl 4-diphosphate + 2 Reduced ferredoxin + 2 H+ <=> Isopentenyl diphosphate + 2 Oxidized ferredoxin + H2O (R05884, EC 1.17.7.4). Catalysed by 4-hydroxy-3-methylbut-2-en-1-yl diphosphate reductase: ispH (NTH_03277).
8. Isopentenyl diphosphate <=> Dimethylallyl diphosphate (R01123, EC 5.3.3.2). Catalysed by isopentenyl-diphosphate Delta-isomerase: idi (NTH_01016).

[Further reactions]
Acetyl-CoA <=> Acetoacetyl-CoA. 2 Acetyl-CoA <=> CoA + Acetoacetyl-CoA (R00238, EC 2.3.1.9). Catalysed by acetyl-CoA C-acetyltransferase: thlA (NTH_00511), phbA (NTH_01791), fadA_1 (NTH_02533), fadI (NTH_03353).
1-Hydroxy-2-methyl-2-butenyl 4-diphosphate => Dimethylallyl diphosphate. Dimethylallyl diphosphate + 2 Oxidized ferredoxin + H2O <=> 1-Hydroxy-2-methyl-2-butenyl 4-diphosphate + 2 Reduced ferredoxin + 2 H+ (R08210, EC 1.17.7.4). Catalysed by 4-hydroxy-3-methylbut-2-en-1-yl diphosphate reductase: ispH.
trans,trans-Farnesyl diphosphate => di-trans,poly-cis-Undecaprenyl diphosphate. trans,trans-Farnesyl diphosphate + 8 Isopentenyl diphosphate <=> di-trans,poly-cis-Undecaprenyl diphosphate + 8 Diphosphate (R06447, EC 2.5.1.31). Catalysed by undecaprenyl diphosphate synthase: uppS (NTH_00236).
trans,trans-Farnesyl diphosphate => all-trans-Octaprenyl diphosphate. trans,trans-Farnesyl diphosphate + 5 Isopentenyl diphosphate <=> all-trans-Octaprenyl diphosphate + 5 Diphosphate (R09248, EC 2.5.1.90). Catalysed by octaprenyl-diphosphate synthase: ispB (NTH_03222).

[Modules complete in this genome]
C10-C20 isoprenoid biosynthesis, bacteria (M00364)
